Organism: Porphyromonas circumdentaria. Proteins placed by automatic annotation (unreviewed entries).

Sub-pathway: acetyl-CoA from acetate
Step 1 of 2: acetate kinase (EC 2.7.2.1). Genes: ackA (SAMN02745171_01668, A0A1T4Q247)
  acetate + ATP = acetyl phosphate + ADP [RHEA:11352]

Pathway: acetyl-CoA biosynthesis (metabolic intermediate biosynthesis) in Porphyromonas circumdentaria.
